MapMan bin: Phytohormone action > abscisic acid > biosynthesis > neoxanthin biosynthesis cofactor (NXD1)
Species: Citrus clementina
Database: MapMan bin assignment (PLAZA 5.0)
Identifier: 11.1.1.3
Parent bin: Phytohormone action > abscisic acid > biosynthesis

Genes assigned to this bin (1):
- LOC18045100 (protein NEOXANTHIN-DEFICIENT 1)
